One subsystem of AGORA2 Alkalibaculum bacchi DSM 22112 Ga0244545 101, a genome-scale metabolic model of Alkalibaculum bacchi DSM 22112 Ga0244545 101, version 2.01: 10 reactions and 9 genes.

1. ATP phosphoribosyltransferase, EC 2.4.2.17
   ATP + 5-Phospho-alpha-D-ribose 1-diphosphate -> Diphosphate + 1-(5-Phosphoribosyl)-ATP  (cytosol)
   Genes: DES36_RS12950
   MetaNetX MNXR68424

2. phosphoribosyl-ATP pyrophosphatase, EC 3.6.1.31
   H2O + 1-(5-Phosphoribosyl)-ATP -> H+ + Diphosphate + 1-(5-Phosphoribosyl)-AMP  (cytosol)
   Genes: DES36_RS12980 and DES36_RS12980
   MetaNetX MNXR4426

3. phosphoribosyl-AMP cyclohydrolase, EC 3.5.4.19
   H2O + 1-(5-Phosphoribosyl)-AMP -> 1-(5-Phosphoribosyl)-5-[(5-phosphoribosylamino)methylideneamino]imidazole-4-carboxamide  (cytosol)
   Genes: DES36_RS12980 and DES36_RS12980
   MetaNetX MNXR4424

4. 1-(5-phosphoribosyl)-5-[(5-phosphoribosylamino)methylideneamino)imidazole-4-carboxamide isomerase, EC 5.3.1.16
   1-(5-Phosphoribosyl)-5-[(5-phosphoribosylamino)methylideneamino]imidazole-4-carboxamide <-> 5-[(5-phospho-1-deoxyribulos-1-ylamino)methylideneamino]-1-(5-phosphoribosyl)imidazole-4-carboxamide  (cytosol)
   Genes: DES36_RS12970
   MetaNetX MNXR4439

5. Imidazole-glycerol-3-phosphate synthase, EC 2.4.2.-
   L-glutamine + 5-[(5-phospho-1-deoxyribulos-1-ylamino)methylideneamino]-1-(5-phosphoribosyl)imidazole-4-carboxamide -> 5-Amino-1-(5-Phospho-D-ribosyl)imidazole-4-carboxamide + D-erythro-1-(Imidazol-4-yl)glycerol 3-phosphate + L-glutamate + H+  (cytosol)
   Genes: DES36_RS12965 and DES36_RS12975
   MetaNetX MNXR31741

6. imidazoleglycerol-phosphate dehydratase, EC 4.2.1.19
   D-erythro-1-(Imidazol-4-yl)glycerol 3-phosphate -> H2O + 3-(Imidazol-4-yl)-2-oxopropyl phosphate  (cytosol)
   Genes: DES36_RS12960
   MetaNetX MNXR3090

7. Histidinol-phosphate aminotransferase (EC 2.6.1.9)
   2-Oxoglutarate + L-Histidinol phosphate <-> L-glutamate + 3-(Imidazol-4-yl)-2-oxopropyl phosphate  (cytosol)
   Genes: DES36_RS00060 and unknown gene
   MetaNetX MNXR31722

8. histidinol-phosphatase, EC 3.1.3.15
   H2O + L-Histidinol phosphate -> L-Histidinol + phosphate  (cytosol)
   Genes: DES36_RS04815
   MetaNetX MNXR2969

9. L-histidinol:NAD+ oxidoreductase
   L-Histidinol + NAD+ <-> H+ + L-Histidinal + NADH  (cytosol)
   Genes: DES36_RS12955
   MetaNetX MNXR58251

10. L-histidinal:NAD+ oxidoreductase
   H2O + L-Histidinal + NAD+ -> 2 H+ + L-histidine + NADH  (cytosol)
   Genes: DES36_RS12955
   MetaNetX MNXR59227

Subsystem: Histidine metabolism